DUMP biosynthesis in Kitasatospora viridis

Class: Pyrimidine metabolism. Proteins placed by automatic annotation (unreviewed entries).

Sub-pathway: dUMP from dCTP
Step 1 of 1: dCTP deaminase (dUMP-forming) (EC 3.5.4.30). Genes: dcd (FHX73_112744, A0A561UHU6)
  dCTP + 2 H2O = dUMP + NH4(+) + diphosphate [RHEA:19205]

Sub-pathway: dUMP from dCTP (dUTP route)
Step 2 of 2: dUTP diphosphatase (EC 3.6.1.23). Genes: dut (FHX73_111337, A0A561UDV8)
  dUTP + H2O = dUMP + diphosphate + H(+) [RHEA:10248]
